EMBL GEMs Segetibacter koreensis DSM 18137: Transport
Organism: Segetibacter koreensis DSM 18137
69 reactions and 35 genes.
The model file names no subsystems; reactions are grouped by the subsystem or pathway that their identifiers have in BiGG, VMH, KEGG or MetaCyc, so a group may be only a fragment of its pathway.

1. 2 Phosphoglycolate transport inout via proton symport (2PGLYCt6)
   H+ [extracellular space] + 2-Phosphoglycolate [extracellular space] <-> 2-Phosphoglycolate [cytosol] + H+ [cytosol]

2. L arabinitol transport via passive diffusion (ABTt_1)
   L Arabinitol [extracellular space] <-> L Arabinitol [cytosol]

3. Acetoin transport via ABC system (ACTNabc)
   ATP [cytosol] + H2O [cytosol] + R Acetoin [extracellular space] -> ADP [cytosol] + H+ [cytosol] + Phosphate [cytosol] + R Acetoin [cytosol]

4. Adenosine transport in via proton symport (ADNt2)
   Adenosine [extracellular space] + H+ [extracellular space] -> Adenosine [cytosol] + H+ [cytosol]
   Genes: WP_018611979.1

5. L-arabinose transport via proton symport (ARBt2r)
   L-Arabinose [extracellular space] + H+ [extracellular space] <-> L-Arabinose [cytosol] + H+ [cytosol]
   Genes: WP_018615564.1

6. L aspartate reversible transport via proton symport (ASPt2r)
   L-Aspartate [extracellular space] + H+ [extracellular space] <-> L-Aspartate [cytosol] + H+ [cytosol]
   Genes: WP_026260229.1

7. Cadminum transport out via antiport (CD2t4)
   Cadmium [cytosol] + H+ [extracellular space] + Potassium [extracellular space] -> H+ [cytosol] + Potassium [cytosol] + Cadmium [extracellular space]
   Genes: WP_018615960.1

8. Choline transport via ABC system (CHLabc)
   ATP [cytosol] + H2O [cytosol] + Choline [extracellular space] -> ADP [cytosol] + Choline [cytosol] + H+ [cytosol] + Phosphate [cytosol]
   Genes: WP_018613750.1 and WP_018617444.1

9. Citrate transport in via Mg complex (CITt10)
   Citrate [extracellular space] + H+ [extracellular space] + Magnesium [extracellular space] -> Citrate [cytosol] + H+ [cytosol] + Magnesium [cytosol]
   Genes: WP_018615288.1

10. Citrate transport in via Mn complex (CITt11)
   Citrate [extracellular space] + H+ [extracellular space] + Mn2+ [extracellular space] -> Citrate [cytosol] + H+ [cytosol] + Mn2+ [cytosol]
   Genes: WP_018615288.1

11. Citrate transport in via Ni complex (CITt12)
   Citrate [extracellular space] + H+ [extracellular space] + Nickel [extracellular space] -> Citrate [cytosol] + H+ [cytosol] + Nickel [cytosol]
   Genes: WP_018615288.1

12. L-carnitine transport via ABC system (CRNabc)
   ATP [cytosol] + H2O [cytosol] + L-Carnitine [extracellular space] -> ADP [cytosol] + L-Carnitine [cytosol] + H+ [cytosol] + Phosphate [cytosol]
   Genes: WP_018613750.1 and WP_018617444.1

13. Copper export via ATPase (Cut1), EC 3.6.3.4
   ATP [cytosol] + Cu2+ [cytosol] + H2O [cytosol] -> ADP [cytosol] + H+ [cytosol] + Phosphate [cytosol] + Cu2+ [extracellular space]
   Genes: WP_018611145.1 or WP_018615962.1

14. Cytidine transport in via proton symport (CYTDt2)
   Cytidine [extracellular space] + H+ [extracellular space] -> Cytidine [cytosol] + H+ [cytosol]
   Genes: WP_018611979.1

15. Diacetyl transport out via proton antiport (DACTt3)
   H+ [extracellular space] + Diacetyl [cytosol] -> H+ [cytosol] + Diacetyl [extracellular space]

16. Dextrin transport in via proton symport (DEXTRINt2)
   H+ [extracellular space] + Dextrin [extracellular space] -> H+ [cytosol] + Dextrin [cytosol]

17. Iron (II) transport via ABC system (FE2abc)
   ATP [cytosol] + H2O [cytosol] + Fe2+ [extracellular space] -> ADP [cytosol] + Fe2+ [cytosol] + H+ [cytosol] + Phosphate [cytosol]
   Genes: WP_018615996.1

18. Iron  III  dicitrate transport via ABC system (FEDCabc)
   ATP [cytosol] + H2O [cytosol] + 2 Citrate [extracellular space] + Fe3+ [extracellular space] -> ADP [cytosol] + 2 Citrate [cytosol] + Fe3+ [cytosol] + H+ [cytosol] + Phosphate [cytosol]
   Genes: WP_018617425.1

19. D-fructose transport in via proton symport (periplasm) (FRUt3)
   D-Fructose [periplasm] + H+ [periplasm] -> D-Fructose [cytosol] + H+ [cytosol]
   Genes: WP_026259943.1

20. Fumarate reversible transport via symport (FUMt2r)
   Fumarate [extracellular space] + H+ [extracellular space] <-> Fumarate [cytosol] + H+ [cytosol]
   Genes: WP_018616540.1

21. D-galactonate transport via proton symport, reversible (GALCTNt2r)
   D-Galactonate [extracellular space] + H+ [extracellular space] <-> D-Galactonate [cytosol] + H+ [cytosol]
   Genes: WP_018617391.1

22. D galactose transport in via proton symport (GALt2)
   D-Galactose [extracellular space] + H+ [extracellular space] -> D-Galactose [cytosol] + H+ [cytosol]
   Genes: WP_018615412.1 or WP_018615554.1 or WP_018615564.1

23. Galactitol transport via PEP:Pyr PTS (GALTpts)
   Phosphoenolpyruvate [cytosol] + Galactitol [extracellular space] -> Galactitol 1-phosphate [cytosol] + Pyruvate [cytosol]

24. D-galacturonate transport via proton symport, reversible (GALURt2r)
   D-Galacturonate [extracellular space] + H+ [extracellular space] <-> D-Galacturonate [cytosol] + H+ [cytosol]
   Genes: WP_018614607.1 or WP_018615340.1

25. D gluconate transport via proton symport (GLCNt2ir)
   H+ [extracellular space] + D Gluconate [extracellular space] -> H+ [cytosol] + D Gluconate [cytosol]

26. D-gluconate transport via proton symport, reversible (GLCNt2r)
   D-Gluconate [extracellular space] + H+ [extracellular space] <-> D-Gluconate [cytosol] + H+ [cytosol]
   Genes: WP_026259929.1

27. D-glucuronate transport via proton symport, reversible (GLCURt2r)
   D-Glucuronate [extracellular space] + H+ [extracellular space] <-> D-Glucuronate [cytosol] + H+ [cytosol]
   Genes: WP_018614607.1 or WP_018615340.1

28. Glucan transport via ATP transporter (GLUCAN2abc)
   ATP [cytosol] + H2O [cytosol] + Beta-1,3/1,4-glucan (Barley, n=6, Glc beta1->3,4 Glc) [extracellular space] -> ADP [cytosol] + H+ [cytosol] + Phosphate [cytosol] + Beta-1,3/1,4-glucan (Barley, n=6, Glc beta1->3,4 Glc) [cytosol]

29. Glucan transport via ATP transporter (GLUCANabc)
   ATP [cytosol] + H2O [cytosol] + Beta-1,3/1,4-glucan (Barley, n=4, Glc beta1->3,4 Glc) [extracellular space] -> ADP [cytosol] + H+ [cytosol] + Phosphate [cytosol] + Beta-1,3/1,4-glucan (Barley, n=4, Glc beta1->3,4 Glc) [cytosol]

30. L glutamate transport via proton symport  reversible (GLUt2r)
   L-Glutamate [extracellular space] + H+ [extracellular space] <-> L-Glutamate [cytosol] + H+ [cytosol]
   Genes: WP_026260229.1

31. Na+/glutamate symport (GLUt4)
   L-Glutamate [extracellular space] + Sodium [extracellular space] -> L-Glutamate [cytosol] + Sodium [cytosol]
   Genes: WP_026260229.1

32. Glycine betaine transport via ABC system (GLYBabc)
   ATP [cytosol] + H2O [cytosol] + Glycine betaine [extracellular space] -> ADP [cytosol] + Glycine betaine [cytosol] + H+ [cytosol] + Phosphate [cytosol]
   Genes: WP_018613750.1 and WP_018617444.1

33. Glycine betaine transport via proton symport, reversible (GLYBt2r)
   Glycine betaine [extracellular space] + H+ [extracellular space] <-> Glycine betaine [cytosol] + H+ [cytosol]

34. Glycerol transport via uniport (facilitated diffusion) (GLYCt1)
   Glycerol [extracellular space] -> Glycerol [cytosol]
   Genes: WP_018613813.1

35. Hexadecanoate transport via proton symport (HDCAt2pp)
   H+ [periplasm] + Hexadecanoate (n-C16:0) [periplasm] -> H+ [cytosol] + Hexadecanoate (n-C16:0) [cytosol]
   Genes: WP_018616994.1

36. Isocitrate transport in via Mg complex (ICITt10)
   H+ [extracellular space] + Magnesium [extracellular space] + Isocitrate [extracellular space] -> H+ [cytosol] + Isocitrate [cytosol] + Magnesium [cytosol]
   Genes: WP_018615288.1

37. Inositol transport in via proton symport (INSTt2)
   H+ [extracellular space] + Myo-Inositol [extracellular space] <-> H+ [cytosol] + Myo-Inositol [cytosol]

38. Potassium transport via uniport (facilitated diffusion) (Kt1)
   Potassium [extracellular space] -> Potassium [cytosol]
   Genes: WP_018616375.1

39. Laminoribiose transport via ABC-transporter (LMN2abc)
   ATP [cytosol] + H2O [cytosol] + Laminaribiose [extracellular space] -> ADP [cytosol] + H+ [cytosol] + Phosphate [cytosol] + Laminaribiose [cytosol]

40. L malate reversible transport via proton symport (MALt2r)
   H+ [extracellular space] + L-Malate [extracellular space] <-> H+ [cytosol] + L-Malate [cytosol]
   Genes: WP_018616540.1

41. MALTHPabc
   ATP [cytosol] + H2O [cytosol] + Maltoheptaose [extracellular space] -> ADP [cytosol] + H+ [cytosol] + Maltoheptaose [cytosol] + Phosphate [cytosol]

42. Magnesium transport via ABC system (MG2abc), EC 3.6.3.2
   ATP [cytosol] + H2O [cytosol] + Magnesium [extracellular space] -> ADP [cytosol] + H+ [cytosol] + Magnesium [cytosol] + Phosphate [cytosol]
   Genes: WP_018614928.1 or WP_018617482.1

43. Magnesium transport in/out via permease (no H+) (MGt5)
   Magnesium [extracellular space] -> Magnesium [cytosol]
   Genes: WP_018615136.1 or WP_018616441.1

44. Manganese transport in via proton symport (MNt2)
   H+ [extracellular space] + Mn2+ [extracellular space] -> H+ [cytosol] + Mn2+ [cytosol]
   Genes: WP_018613487.1 or WP_018616445.1

45. Sodium proton antiporter (H:NA is 2) (NAt3_2)
   Sodium [cytosol] + 2 H+ [extracellular space] -> 2 H+ [cytosol] + Sodium [extracellular space]
   Genes: WP_018613258.1

46. O-antigen unit (O5) translocase (OAO5t3pp)
   H+ [periplasm] + Undecaprenyl diphosphate galactose-rhamnose-mannose-abequose-acetyl [cytosol] -> H+ [cytosol] + Undecaprenyl diphosphate galactose-rhamnose-mannose-abequose-acetyl [periplasm]

47. O-antigen unit (O5) translocase (OAO5t3ex)
   Undecaprenyl diphosphate galactose-rhamnose-mannose-abequose-acetyl [periplasm] -> Undecaprenyl diphosphate galactose-rhamnose-mannose-abequose-acetyl [extracellular space]

48. Oxalate transport in via proton symport (OXAt)
   H+ [extracellular space] + Oxalate [extracellular space] -> H+ [cytosol] + Oxalate [cytosol]

49. PACt2r
   H+ [extracellular space] + Phenylacetic acid [extracellular space] <-> H+ [cytosol] + Phenylacetic acid [cytosol]

50. Phosphate transport via ABC system (PIabc), EC 3.6.3.27
   ATP [cytosol] + H2O [cytosol] + Phosphate [extracellular space] -> ADP [cytosol] + H+ [cytosol] + 2 Phosphate [cytosol]
   Genes: WP_018611233.1

51. L-proline transport via ABC system (PROabc)
   ATP [cytosol] + H2O [cytosol] + L-Proline [extracellular space] -> ADP [cytosol] + H+ [cytosol] + Phosphate [cytosol] + L-Proline [cytosol]
   Genes: WP_018613750.1 and WP_018617444.1

52. Raffinose transport in via proton symport (RAFFINt2)
   H+ [extracellular space] + Raffinose [extracellular space] -> H+ [cytosol] + Raffinose [cytosol]

53. SKMt2
   H+ [extracellular space] + Shikimate [extracellular space] <-> H+ [cytosol] + Shikimate [cytosol]
   Genes: WP_018614351.1

54. Sulfate transport in via proton symport (SO4t2)
   H+ [extracellular space] + Sulfate [extracellular space] -> H+ [cytosol] + Sulfate [cytosol]
   Genes: WP_018615765.1

55. Sulfur diffusion (St)
   Sulfur [extracellular space] <-> Sulfur [cytosol]
   Genes: none (spontaneous)

56. Thymidine transport in via proton symport (THMDt2)
   H+ [extracellular space] + Thymidine [extracellular space] -> H+ [cytosol] + Thymidine [cytosol]
   Genes: WP_018611979.1

57. Trehalose transport via PEP:Pyr PTS (TREpts), EC 2.7.1.69
   Phosphoenolpyruvate [cytosol] + Trehalose [extracellular space] -> Pyruvate [cytosol] + Alpha,alpha'-Trehalose 6-phosphate [cytosol]

58. Tetradecanoate transport via proton symport (TTDCAt2pp)
   H+ [periplasm] + Tetradecanoate (n-C14:0) [periplasm] -> H+ [cytosol] + Tetradecanoate (n-C14:0) [cytosol]

59. Urate permease (URATEt_1)
   H+ [extracellular space] + Urate [extracellular space] <-> H+ [cytosol] + Urate [cytosol]

60. Xylotriose ABC transport (XYL3abc)
   ATP [cytosol] + H2O [cytosol] + Xylotriose [extracellular space] -> ADP [cytosol] + H+ [cytosol] + Phosphate [cytosol] + Xylotriose [cytosol]

61. Xylobiose ABC transport (XYLBabc)
   ATP [cytosol] + H2O [cytosol] + Xylobiose [extracellular space] -> ADP [cytosol] + H+ [cytosol] + Phosphate [cytosol] + Xylobiose [cytosol]

62. D-xylose transport in via proton symport (XYLt2)
   H+ [extracellular space] + D-Xylose [extracellular space] -> H+ [cytosol] + D-Xylose [cytosol]
   Genes: WP_018612967.1 or WP_018615564.1 or WP_026259943.1

63. Calcium efflux  via ABC system (CA2abc1), EC 3.6.3, 3.6.3.8
   ATP [cytosol] + Calcium [cytosol] + H2O [cytosol] -> ADP [cytosol] + H+ [cytosol] + Phosphate [cytosol] + Calcium [extracellular space]
   Genes: WP_018616672.1

64. Calcium transport inout via proton antiporter (CAt4)
   Calcium [cytosol] + H+ [extracellular space] <-> H+ [cytosol] + Calcium [extracellular space]
   Genes: WP_018611406.1

65. Citrate transport in via Ca complex (CITt14)
   Calcium [extracellular space] + Citrate [extracellular space] + H+ [extracellular space] -> Calcium [cytosol] + Citrate [cytosol] + H+ [cytosol]
   Genes: WP_018615288.1

66. Citrate transport in via Co complex (CITt13)
   Citrate [extracellular space] + Co2+ [extracellular space] + H+ [extracellular space] -> Citrate [cytosol] + Co2+ [cytosol] + H+ [cytosol]
   Genes: WP_018615288.1

67. Cobalt (Co+2) transport via diffusion (extracellular to cytoplasm) (COBALTt5)
   Co2+ [cytosol] <-> Co2+ [extracellular space]
   Genes: WP_018615136.1

68. Citrate transport in via Zn complex (CITt15)
   Citrate [extracellular space] + H+ [extracellular space] + Zinc [extracellular space] -> Citrate [cytosol] + H+ [cytosol] + Zinc [cytosol]
   Genes: WP_018615288.1

69. Zinc transport out via antiport (ZN2t4)
   Zinc [cytosol] + H+ [extracellular space] + Potassium [extracellular space] -> H+ [cytosol] + Potassium [cytosol] + Zinc [extracellular space]
   Genes: WP_018615960.1

Genes: WP_018611979.1, WP_018615564.1, WP_026260229.1, WP_018616672.1, WP_018611406.1, WP_018615960.1, WP_018613750.1, WP_018617444.1, WP_018615288.1, WP_018615136.1, WP_018611145.1, WP_018615962.1, WP_018615996.1, WP_018617425.1, WP_026259943.1, WP_018616540.1, WP_018617391.1, WP_018615412.1, WP_018615554.1, WP_018614607.1, WP_018615340.1, WP_026259929.1, WP_018613813.1, WP_018616994.1, WP_018616375.1, WP_018614928.1, WP_018617482.1, WP_018616441.1, WP_018613487.1, WP_018616445.1, WP_018613258.1, WP_018611233.1, WP_018614351.1, WP_018615765.1, WP_018612967.1